FMN biosynthesis in Micromonospora echinofusca

Class: Cofactor biosynthesis. Proteins placed by automatic annotation (unreviewed entries).

Sub-pathway: FMN from riboflavin (ATP route)
Step 1 of 1: riboflavin kinase (EC 2.7.1.26); FAD synthase (EC 2.7.7.2). Genes: GA0070610_4111 (A0A1C5GD88)
  riboflavin + ATP = FMN + ADP + H(+) [RHEA:14357]
  FMN + ATP + H(+) = FAD + diphosphate [RHEA:17237]
